Cell cycle - Caulobacter - Aurantiacibacter gangjinensis
KEGG pathway egn04112
Organism: Aurantiacibacter gangjinensis (Prokaryotes > Bacteria > Alphaproteobacteria > Aurantiacibacter)
Genes are placed on KEGG's reference pathway by orthology. The organism may not use every step.
Class: Cellular Processes > Cell growth and death

Interactions and regulation (reference wiring, genes placed by orthology):
* Key: -> activation, -| inhibition, => induced expression, =| repressed expression, --- binding, -+- dissociation, ..> indirect effect, -/- lost interaction, ... state change.
* BMF35_b0001 [dnaA] => BMF35_b0197 [dnaB]
* BMF35_a2215 [lon] -| BMF35_a2342 [ccrM]
* the complex of BMF35_a0291 [clpP] + BMF35_a0292 [clpX] -| BMF35_a0870 [ctrA]
* the complex of BMF35_a0291 [clpP] + BMF35_a0292 [clpX] -| BMF35_a1596 [cpdR]
* BMF35_a0870 [ctrA] => BMF35_a0658 [divK]/BMF35_a0845 [divK]; BMF35_a0174 [ftsQ]; BMF35_a0172 [ftsZ]; BMF35_a0173 [ftsA]; BMF35_a0179 [ftsW]; BMF35_a0178 [murG]; BMF35_a2342 [ccrM]; BMF35_a2101 [flp]/BMF35_a2102 [flp]
* BMF35_a0658 [divK]/BMF35_a0845 [divK] -| BMF35_a1574 [cckA]
* BMF35_a1574 [cckA] -> BMF35_a0306 [chpT] (phosphorylation)
* BMF35_a0306 [chpT] -> BMF35_a0870 [ctrA] (phosphorylation)
* BMF35_a0306 [chpT] -| BMF35_a1596 [cpdR] (phosphorylation)

Genes:
* BMF35_a2215: ATP-dependent protease La Type I [K01338; EC 3.4.21.53]
* BMF35_a0291: ATP-dependent Clp protease proteolytic subunit [K01358; EC 3.4.21.92]
* BMF35_b0001: Chromosomal replication initiator protein DnaA [K02313]
* BMF35_b0197: Replicative DNA helicase [K02314; EC 5.6.2.3]
* BMF35_a0178: UDP-N-acetylglucosamine--N-acetylmuramyl-(pentapeptide) pyrophosphoryl-undecaprenol N-acetylglucosamine transferase [K02563; EC 2.4.1.227]
* BMF35_a2101: hypothetical protein [K02651]
* BMF35_a2102: Flp pilus assembly protein, pilin Flp [K02651]
* BMF35_a0172: Cell division protein FtsZ [K03531]
* BMF35_a0292: ATP-dependent Clp protease ATP-binding subunit ClpX [K03544]
* BMF35_a0179: Cell division protein FtsW [K03588; EC 2.4.99.28]
* BMF35_a0174: Cell division protein FtsQ [K03589]
* BMF35_a0173: Cell division protein FtsA [K03590]
* BMF35_a0658: Chemotaxis protein CheV [K11443]
* BMF35_a0845: Chemotaxis protein CheV [K11443]
* BMF35_a2183: Membrane-associated zinc metalloprotease [K11749; EC 3.4.24.-]
* BMF35_a2342: Modification methylase [K13581; EC 2.1.1.72]
* BMF35_a0870: DNA-binding response regulator CtrA [K13584]
* BMF35_a1574: sensory box histidine kinase/response regulator [K13587; EC 2.7.13.3]
* BMF35_a0306: hypothetical protein [K13588]
* BMF35_a1596: Response regulator [K13589]
